EMBL GEMs Tepidibacillus decaturensis Z9: Valine, leucine, and isoleucine metabolism
Organism: Tepidibacillus decaturensis Z9
18 reactions and 11 genes.
The model file names no subsystems; reactions are grouped by the subsystem or pathway that their identifiers have in BiGG, VMH, KEGG or MetaCyc, so a group may be only a fragment of its pathway.

- H2O + (S)-3-Hydroxyisobutyryl-CoA => CoA + H+ + 3-Hydroxy-2-methylpropanoate in the cytosol. 3-hydroxyisobutyryl-CoA hydrolase (EC 3.1.2.4), no gene assigned.
- 2-Oxobutanoate + H+ + Pyruvate => (S)-2-Aceto-2-hydroxybutanoate + CO2 in the cytosol. 2-aceto-2-hydroxybutanoate synthase (EC 2.2.1.6), encoded by WP_068725279.1 and WP_068727569.1.
- (S)-2-Aceto-2-hydroxybutanoate + H+ + NADPH <=> (R)-2,3-Dihydroxy-3-methylpentanoate + NADP+ in the cytosol. Ketol-acid reductoisomerase (2-Acetolactate) (EC 1.1.1.86), encoded by WP_068725277.1.
- (R)-2,3-Dihydroxy-3-methylpentanoate => (S)-3-Methyl-2-oxopentanoate + H2O in the cytosol. Dihydroxy-acid dehydratase (2,3-dihydroxy-3-methylpentanoate) (EC 4.2.1.9), encoded by WP_068725281.1.
- 2-Oxoglutarate + L-Isoleucine <=> (S)-3-Methyl-2-oxopentanoate + L-Glutamate in the cytosol. Isoleucine transaminase (EC 2.6.1.42), encoded by WP_068723136.1.
- 2-Oxoglutarate + L-Leucine <=> 4-Methyl-2-oxopentanoate + L-Glutamate in the cytosol. Leucine transaminase (EC 2.6.1.67), encoded by WP_068723136.1.
- H2O + L-Leucine + NAD+ <=> 4-Methyl-2-oxopentanoate + H+ + NADH + Ammonium in the cytosol. L leucine dehydrogenase (EC 1.4.1.9), encoded by WP_068723659.1.
- 2-Oxoglutarate + L-Valine <=> 3-Methyl-2-oxobutanoate + L-Glutamate in the cytosol. Valine transaminase (EC 2.6.1.6), encoded by WP_068723136.1.
- 3-Methyl-2-oxobutanoate + Acetyl-CoA + H2O => 3-Carboxy-3-hydroxy-4-methylpentanoate + CoA + H+ in the cytosol. 2-isopropylmalate synthase (EC 2.3.3.13), encoded by WP_068727568.1.
- 2-Isopropylmaleate + H2O <=> 3-Carboxy-3-hydroxy-4-methylpentanoate in the cytosol. 2-isopropylmalate hydratase (EC 4.2.1.33), encoded by WP_068725272.1 and WP_068725274.1.
- H2O + NAD+ + L-Valine <=> 3-Methyl-2-oxobutanoate + H+ + NADH + Ammonium in the cytosol. Valine dehydrogenase (EC 1.4.1.23, 1.4.1.9), encoded by WP_068723659.1.
- H+ + 2 Pyruvate => (S)-2-Acetolactate + CO2 in the cytosol. Acetolactate synthase (EC 2.2.1.6), encoded by WP_068725279.1 and WP_068727569.1.
- (R)-2,3-Dihydroxy-3-methylbutanoate + NADP+ <=> (S)-2-Acetolactate + H+ + NADPH in the cytosol. Ketol-acid reductoisomerase (2,3-dihydroxy-3-methylbutanoate) (EC 1.1.1.86), encoded by WP_068725277.1.
- O2 + 2 Isobutyryl-CoA => 2 H2O + 2 2-Methylprop-2-enoyl-CoA in the cytosol. Acyl CoA dehydrogenase  isobutyryl CoA (EC 1.3.99.2), encoded by WP_068725151.1.
- (R)-2,3-Dihydroxy-3-methylbutanoate => 3-Methyl-2-oxobutanoate + H2O in the cytosol. Dihydroxy-acid dehydratase (2,3-dihydroxy-3-methylbutanoate) (EC 4.2.1.9), encoded by WP_068725281.1.
- 3-Carboxy-2-hydroxy-4-methylpentanoate + NAD+ => 3-Carboxy-4-methyl-2-oxopentanoate + H+ + NADH in the cytosol. 3-isopropylmalate dehydrogenase (EC 1.1.1.85), encoded by WP_068725269.1.
- 3-Carboxy-4-methyl-2-oxopentanoate + H+ => 4-Methyl-2-oxopentanoate + CO2 in the cytosol. 2-Oxo-4-methyl-3-carboxypentanoate decarboxylation (EC 1.1.1.85), spontaneous (no gene).
- 3-Carboxy-2-hydroxy-4-methylpentanoate <=> 2-Isopropylmaleate + H2O in the cytosol. 3-isopropylmalate dehydratase (EC 4.2.1.33), encoded by WP_068725272.1 and WP_068725274.1.